# Tyrosine metabolism - Shinella sp. HZN7
KEGG pathway shz00350
Organism: Shinella sp. HZN7 (Prokaryotes > Bacteria > Alphaproteobacteria > Shinella)
Projected from a reference pathway through KEGG orthologs, so not all of it need apply to this organism.
Class: Metabolism > Amino acid metabolism

Tyrosine degradation, tyrosine => homogentisate (module M00044, complete in this genome)
Step 1: L-Tyrosine <=> 3-(4-Hydroxyphenyl)pyruvate. L-Tyrosine + 2-Oxoglutarate <=> 3-(4-Hydroxyphenyl)pyruvate + L-Glutamate (R00734, EC 2.6.1.1, 2.6.1.57, 2.6.1.9). Catalysed by aspartate aminotransferase: shn_12705, shn_19195, shn_02565; aspartate aminotransferase: shn_18000; histidinol-phosphate aminotransferase: shn_28015, shn_19320, shn_31750, shn_05745; aromatic-amino-acid transaminase: shn_21765.
Step 2: 3-(4-Hydroxyphenyl)pyruvate => Homogentisate. 3-(4-Hydroxyphenyl)pyruvate + Oxygen <=> Homogentisate + CO2 (R02521, EC 1.13.11.27). Catalysed by 4-hydroxyphenylpyruvate dioxygenase: shn_12745.
Step 3: Homogentisate => 4-Maleylacetoacetate. Homogentisate + Oxygen <=> 4-Maleylacetoacetate (R02519, EC 1.13.11.5). Catalysed by homogentisate 1,2-dioxygenase: shn_22605.
Step 4: 4-Maleylacetoacetate <=> 4-Fumarylacetoacetate (R03181, EC 5.2.1.2). Catalysed by maleylacetoacetate isomerase: shn_22590.
Step 5: 4-Fumarylacetoacetate => Acetoacetate + Fumarate. Acetoacetate + Fumarate <=> 4-Fumarylacetoacetate + H2O (R01364, EC 3.7.1.2). Catalysed by fumarylacetoacetate (FAA) hydrolase: shn_22595.

Further reactions
- 2-Hydroxy-5-carboxymethylmuconate semialdehyde <=> 5-Carboxymethyl-2-hydroxymuconate. 2-Hydroxy-5-carboxymethylmuconate semialdehyde + NAD+ + H2O <=> 5-Carboxymethyl-2-hydroxymuconate + NADH + H+ (R04418, EC 1.2.1.60). Catalysed by 5-carboxymethyl-2-hydroxymuconic-semialdehyde dehydrogenase: shn_16290.
- 5-Carboxymethyl-2-hydroxymuconate <=> 5-Carboxy-2-oxohept-3-enedioate (R04379, EC 5.3.3.10). Catalysed by 5-carboxymethyl-2-hydroxymuconate isomerase: shn_16285.
- 3,4-Dihydroxy-L-phenylalanine => Dopamine. 3,4-Dihydroxy-L-phenylalanine <=> Dopamine + CO2 (R02080, EC 4.1.1.28). Catalysed by aromatic-L-amino-acid/L-tryptophan decarboxylase: shn_28130.
- L-Tyrosine => Tyramine. L-Tyrosine <=> Tyramine + CO2 (R00736, EC 4.1.1.28). Catalysed by aromatic-L-amino-acid/L-tryptophan decarboxylase: shn_28130.
- Tyramine => 4-Hydroxyphenylacetaldehyde. Tyramine + H2O + Oxygen <=> 4-Hydroxyphenylacetaldehyde + Ammonia + Hydrogen peroxide (R02382, EC 1.4.3.21). Catalysed by primary-amine oxidase: shn_15985.
- 3-Fumarylpyruvate => Pyruvate + Fumarate. 3-Fumarylpyruvate + H2O <=> Fumarate + Pyruvate (R01085, EC 3.7.1.20). Catalysed by fumarylpyruvate hydrolase: shn_29730.
- 4-Hydroxyphenylacetate => 3,4-Dihydroxyphenylacetate. 4-Hydroxyphenylacetate + Oxygen + NADH + H+ <=> 3,4-Dihydroxyphenylacetate + NAD+ + H2O (R02698, EC 1.14.14.9). Catalysed by 4-hydroxyphenylacetate 3-monooxygenase: shn_16275.
- 2-Hydroxyhepta-2,4-dienedioate => 2,4-Dihydroxyhept-2-enedioate. 2-Hydroxyhepta-2,4-dienedioate + H2O <=> 2,4-Dihydroxyhept-2-enedioate (R06897, EC 4.2.1.-). Catalysed by 2-oxo-hept-3-ene-1,7-dioate hydratase: shn_16305.
- 2,4-Dihydroxyhept-2-enedioate => Succinate semialdehyde. Succinate semialdehyde + Pyruvate <=> 2,4-Dihydroxyhept-2-enedioate (R01647, EC 4.1.2.52). Catalysed by 4-hydroxy-2-oxoheptanedioate aldolase: shn_17485, shn_04600, shn_24450, shn_16310, shn_20015, shn_17235.
- Succinate semialdehyde => Succinate. Succinate semialdehyde + NAD+ + H2O <=> Succinate + NADH + H+ (R00713, EC 1.2.1.16). Catalysed by succinate-semialdehyde dehydrogenase / glutarate-semialdehyde dehydrogenase: shn_17490, gabD (shn_24475), gabD (shn_28785), gabD (shn_10725), shn_32550, gabD (shn_20010), shn_02705, gabD (shn_22575).
- Succinate semialdehyde => Succinate. Succinate semialdehyde + NADP+ + H2O <=> Succinate + NADPH + H+ (R00714, EC 1.2.1.16, 1.2.1.79). Catalysed by succinate-semialdehyde dehydrogenase / glutarate-semialdehyde dehydrogenase: shn_17490, gabD, shn_32550, shn_02705.
- 2-Oxohept-3-enedioate => 2,4-Dihydroxyhept-2-enedioate. 2-Oxohept-3-enedioate + H2O <=> 2,4-Dihydroxyhept-2-enedioate (R04132, EC 4.2.1.-). Catalysed by 2-oxo-hept-3-ene-1,7-dioate hydratase: shn_16305.
- Dopamine => 3,4-Dihydroxyphenylacetaldehyde. Dopamine + H2O + Oxygen <=> 3,4-Dihydroxyphenylacetaldehyde + Ammonia + Hydrogen peroxide (R04300, EC 1.4.3.21). Catalysed by primary-amine oxidase: shn_15985.
- 3-Hydroxyphenylacetate => 3,4-Dihydroxyphenylacetate. 3-Hydroxyphenylacetate + Oxygen + NADH + H+ <=> 3,4-Dihydroxyphenylacetate + NAD+ + H2O (R03299, EC 1.14.14.9). Catalysed by 4-hydroxyphenylacetate 3-monooxygenase: shn_16275.
- 3,4-Dihydroxyphenylethyleneglycol <=> 3,4-Dihydroxymandelaldehyde. 3,4-Dihydroxyphenylethyleneglycol + NAD+ <=> 3,4-Dihydroxymandelaldehyde + NADH + H+ (R04880, EC 1.1.1.1). Catalysed by alcohol dehydrogenase: shn_12460; S-(hydroxymethyl)glutathione dehydrogenase / alcohol dehydrogenase: shn_31775, shn_08985; alcohol dehydrogenase, propanol-preferring: shn_20430.

Modules complete in this genome
- Tyrosine degradation, tyrosine => homogentisate (M00044)
